One subsystem of EMBL GEMs Desulfonatronovibrio hydrogenovorans DSM 9292, a genome-scale metabolic model of Desulfonatronovibrio hydrogenovorans DSM 9292: 9 reactions and 8 genes.
The model file names no subsystems; reactions are grouped by the subsystem or pathway that their identifiers have in BiGG, VMH, KEGG or MetaCyc, so a group may be only a fragment of its pathway.

1. Fumarase, EC 4.2.1.2
   Fumarate + H2O ⇌ L-Malate  (cytosol)
   Genes: WP_028574483.1 and WP_028574484.1

2. Malate dehydrogenase, EC 1.1.1.37
   L-Malate + NAD+ ⇌ H+ + NADH + Oxaloacetate  (cytosol)
   Genes: WP_028574701.1

3. Citrate synthase, EC 2.3.3.3
   Acetyl-CoA + H2O + Oxaloacetate → Citrate + CoA + H+  (cytosol)
   Genes: WP_028573731.1

4. Aconitase, EC 4.2.1.3
   Citrate ⇌ Isocitrate  (cytosol)
   Genes: WP_028575687.1

5. Aconitase (half-reaction B, Isocitrate hydro-lyase), EC 4.2.1.3
   Cis-Aconitate + H2O ⇌ Isocitrate  (cytosol)
   Genes: WP_028575687.1

6. Isocitrate dehydrogenase (NADP), EC 1.1.1.42
   Isocitrate + NADP+ ⇌ 2-Oxoglutarate + CO2 + NADPH  (cytosol)
   Genes: WP_028575552.1

7. Ferredoxin oxidoreductase
   2-Oxoglutarate + CoA + Ferredoxin (oxidized form 4:2) → CO2 + H+ + Succinyl-CoA + Ferredoxin (reduced form 4:2)  (cytosol)
   Genes: WP_028574153.1 and WP_028574154.1

8. Succinyl-CoA synthetase (ADP-forming), EC 6.2.1.5
   ATP + CoA + Succinate ⇌ ADP + Phosphate + Succinyl-CoA  (cytosol)

9. Aconitase (half-reaction A, Citrate hydro-lyase), EC 4.2.1.3
   Citrate ⇌ Cis-Aconitate + H2O  (cytosol)
   Genes: WP_028575687.1

Genes: WP_028575687.1, WP_028573731.1, WP_028574483.1, WP_028574484.1, WP_028575552.1, WP_028574701.1, WP_028574153.1, WP_028574154.1

Subsystem: Citric Acid Cycle